# Amino acid metabolism > biosynthesis > aspartate family > aspartate-derived amino acids > isoleucine > acetolactate synthase complex > catalytic subunit

Organism: Anthoceros agrestis
Source: MapMan bin assignment (PLAZA 5.0)

Genes assigned to this bin (1):
- AagrBONN_evm.TU.Sc2ySwM_344.1740

Identifier: 4.1.2.2.8.3.1
Parent bin: Amino acid metabolism > biosynthesis > aspartate family > aspartate-derived amino acids > isoleucine > acetolactate synthase complex
